Tricarboxylic acid cycle in Bifidobacterium angulatum DSM 20098 = JCM 7096

Class: Carbohydrate metabolism. Proteins placed by automatic annotation (unreviewed entries).

Sub-pathway: isocitrate from oxaloacetate
Step 1 of 2: citrate synthase (unknown stereospecificity) (EC 2.3.3.16); citrate (Si)-synthase (EC 2.3.3.1). Genes: gltA (BIFANG_02425, C4FDN8)
  oxaloacetate + acetyl-CoA + H2O = citrate + CoA + H(+) [RHEA:16845]
Step 2 of 2: aconitate hydratase (EC 4.2.1.3); 2-methylisocitrate dehydratase (EC 4.2.1.99). Genes: acnA (BIFANG_02676, C4FED6)
  citrate = D-threo-isocitrate [RHEA:10336]
  (2S,3R)-3-hydroxybutane-1,2,3-tricarboxylate = 2-methyl-cis-aconitate + H2O [RHEA:17941]

Sub-pathway: succinate from succinyl-CoA (ligase route)
Step 1 of 1: succinate--CoA ligase (ADP-forming) (EC 6.2.1.5); succinate--CoA ligase (GDP-forming) (EC 6.2.1.4). Genes: sucC (BIFANG_02908, C4FF10), sucD (BIFANG_02909, C4FF11)
  succinate + ATP + CoA = succinyl-CoA + ADP + phosphate [RHEA:17661]
  GTP + succinate + CoA = succinyl-CoA + GDP + phosphate [RHEA:22120]
